Organism: Agrobacterium tomkonis CFBP 6623. Proteins placed by automatic annotation (unreviewed entries).

Sub-pathway: 3,4-dihydroxybenzoate from 3-dehydroquinate
Step 2 of 2: 3-dehydroshikimate dehydratase (EC 4.2.1.118). Genes: AGR3A_Lc160066 (A0A1S7RZB2)
  3-dehydroshikimate = 3,4-dihydroxybenzoate + H2O [RHEA:24848]

Pathway: 3,4-dihydroxybenzoate biosynthesis (aromatic compound metabolism) in Agrobacterium tomkonis CFBP 6623.
